Organism: Mus musculus (translated from human by orthology)

Regulation collected from pathway and interaction resources:
1. Capn1 (Calpain-1 catalytic subunit) inhibits [this gene product] [CA1, Cui2007, Wang; PMID 11880203, 12446661]
2. Calm1 (Calmodulin-1) inhibits [this gene product] [CA1, Cui2007, Wang; PMID 2492524]
3. Src (Proto-oncogene tyrosine-protein kinase Src) activates [this gene product] [CA1, Cui2007, Wang; PMID 12446661]
4. E2f4 (Transcription factor E2F4) regulates transcription of [this gene product] [HTRIdb; PMID 17531812]
5. Binding partners, no direction known: Actr1a [HINT, HPRD, Lit-BM-17; PMID 11357136, 11461920]; Ank1 [CA1, Cui2007, Wang; PMID 11086001, 2933395, 7621818]; Apc [SPIKE; PMID 20936779]; Celsr3 [HPRD, SPIKE; PMID 12421765, 17145710]; Epb41 [CA1, Cui2007, Wang; PMID 1647028, 3121803]; Grin2a [CA1, Cui2007, Wang; PMID 11677266, 9670010]; Ptprn [CA1, Cui2007, Wang; PMID 11086001]; Unc13b [HPRD, Lit-BM-17; PMID 9704016]

Target: Sptbn2
Identifier: A0A494BBH5